Organism: Mycobacterium hiberniae. Proteins placed by automatic annotation (unreviewed entries).

Sub-pathway: protein N(6)-(lipoyl)lysine from octanoyl-[acyl-carrier-protein]
Step 1 of 2: lipoyl(octanoyl) transferase (EC 2.3.1.181). Genes: lipB (MHIB_11310, A0A7I7X1N8)
  octanoyl-[ACP] + L-lysyl-[protein] = N(6)-octanoyl-L-lysyl-[protein] + holo-[ACP] + H(+) [RHEA:17665]
Step 2 of 2: lipoyl synthase (EC 2.8.1.8). Genes: lipA (MHIB_11300, A0A7I7WZZ4)
  [[Fe-S] cluster scaffold protein carrying a second [4Fe-4S](2+) cluster] + N(6)-octanoyl-L-lysyl-[protein] + 2 oxidized [2Fe-2S]-[ferredoxin] + 2 S-adenosyl-L-methionine + 4 H(+) = [[Fe-S] cluster scaffold protein] + N(6)-[(R)-dihydrolipoyl]-L-lysyl-[protein] + 4 Fe(3+) + 2 hydrogen sulfide + 2 5'-deoxyadenosine + 2 L-methionine + 2 reduced [2Fe-2S]-[ferredoxin] [RHEA:16585]

Pathway: protein lipoylation via endogenous pathway (protein modification) in Mycobacterium hiberniae.
